Organism: Hordeum vulgare
Source: MapMan bin assignment (PLAZA 5.0)

Subgroup 1 (11):
Horvu_MOREX_1H01G441400, Horvu_MOREX_1H01G444000, Horvu_MOREX_2H01G616600, Horvu_MOREX_3H01G105200, Horvu_MOREX_3H01G490000, Horvu_MOREX_3H01G490100, Horvu_MOREX_3H01G492700, Horvu_MOREX_3H01G492900, Horvu_MOREX_3H01G725600, Horvu_MOREX_4H01G273900, Horvu_MOREX_7H01G143900

Subgroup 2 (6):
Horvu_MOREX_2H01G602300, Horvu_MOREX_2H01G602500, Horvu_MOREX_2H01G602600, Horvu_MOREX_3H01G582400, Horvu_MOREX_5H01G319400, Horvu_MOREX_7H01G035300

MapMan bin: Protein modification > phosphorylation > TKL protein kinase superfamily > LRR-VIII protein kinase families
Identifier: 18.4.1.8
Parent bin: Protein modification > phosphorylation > TKL protein kinase superfamily
Child terms with annotated genes: Protein modification > phosphorylation > TKL protein kinase superfamily > LRR-VIII protein kinase families > protein kinase (LRR-VIII-1) (11); Protein modification > phosphorylation > TKL protein kinase superfamily > LRR-VIII protein kinase families > protein kinase (LRR-VIII-2) (6)
